Organism: Oryza brachyantha
Source: MapMan bin assignment (PLAZA 5.0)

Subunit alpha (3):
LOC102704609, LOC102711098, LOC102716954

Subunit beta (2):
LOC102705634 LOC102708151

MapMan bin: Photosynthesis > photophosphorylation > chlororespiration > NADH dehydrogenase-like (NDH) complex > assembly and maintenance > Cpn60 chaperonin heterodimer
Identifier: 1.1.8.1.6.2
Parent bin: Photosynthesis > photophosphorylation > chlororespiration > NADH dehydrogenase-like (NDH) complex > assembly and maintenance
Child terms with annotated genes: Photosynthesis > photophosphorylation > chlororespiration > NADH dehydrogenase-like (NDH) complex > assembly and maintenance > Cpn60 chaperonin heterodimer > subunit alpha (3); Photosynthesis > photophosphorylation > chlororespiration > NADH dehydrogenase-like (NDH) complex > assembly and maintenance > Cpn60 chaperonin heterodimer > subunit beta (2)
